# Secondary bile acid biosynthesis - Hydrogenovibrio marinus
KEGG pathway hmar00121
Organism: Hydrogenovibrio marinus (Prokaryotes > Bacteria > other Gammaproteobacteria > Hydrogenovibrio)
Projected from a reference pathway through KEGG orthologs, so not all of it need apply to this organism.
Class: Metabolism > Lipid metabolism

The secondary bile acids are derived from the primary bile acids by the enzymatic action of intestinal bacteria through the process of deconjugation and dehydroxylation. The secondary bile acids in humans include deoxycholic acid and lithocholic acid, formed from the 7alpha-dehydroxylation of cholic acid and chenodeoxycholic acid, respectively.

Genes:
HVMH_1071: choloylglycine hydrolase [K01442; EC 3.5.1.24]
